Folate biosynthesis in Heliomicrobium modesticaldum Ice1 ATCC 51547

Genome GCF_000019165.1 (Clostridia); 7 of 9 orthologous groups present.

- FolE, GTP cyclohydrolase I (COG0302; EC 3.5.4.16): HM1_RS11655 (WP_012283587.1, 190 aa)
  GTP + H2O = 7,8-dihydroneopterin 3'-triphosphate + formate + H(+)
- NIF3, GTP cyclohydrolase II (COG0327; EC 3.5.4.16): HM1_RS08100 (WP_012282870.1, 318 aa), HM1_RS08990 (WP_012283056.1, 373 aa), HM1_RS11490 (WP_012283559.1, 330 aa)
  GTP + H2O = 7,8-dihydroneopterin 3'-triphosphate + formate + H(+)
- PhoA, Alkaline phosphatase (COG1785; EC 3.1.3.1): HM1_RS12620 (WP_012283788.1, 562 aa)
  a phosphate monoester + H2O = an alcohol + phosphate
- FolB, Dihydroneopterin aldolase (COG1539; EC 4.1.2.25): HM1_RS05920 (WP_049754054.1, 304 aa)
  7,8-dihydroneopterin = 6-hydroxymethyl-7,8-dihydropterin + glycolaldehyde
- FolK, 7,8-dihydro-6-hydroxymethylpterin-pyrophosphokinase (COG0801; EC 2.7.6.3): HM1_RS05920 (WP_049754054.1, 304 aa)
  6-hydroxymethyl-7,8-dihydropterin + ATP = (7,8-dihydropterin-6-yl)methyl diphosphate + AMP + H(+)
- FolP, Dihydropteroate synthase (COG0294; EC 2.5.1.15): HM1_RS05915 (WP_012282400.1, 402 aa)
  (7,8-dihydropterin-6-yl)methyl diphosphate + 4-aminobenzoate = 7,8-dihydropteroate + diphosphate
- FolC, Folylpolyglutamate synthase/Dihydrofolate synthase (COG0285; EC 6.3.2.12;EC 6.3.2.17): HM1_RS12495 (WP_012283760.1, 459 aa)
  7,8-dihydropteroate + L-glutamate + ATP = 7,8-dihydrofolate + ADP + phosphate + H(+); (6S)-5,6,7,8-tetrahydrofolyl-(gamma-L-Glu)(n) + L-glutamate + ATP = (6S)-5,6,7,8-tetrahydrofolyl-(gamma-L-Glu)(n+1) + ADP + phosphate + H(+)
Not found in this genome: FolE2 (COG1469), FolA (COG0262)
